Pentose phosphate pathway in Fuerstiella marisgermanici NH11

Genome GCF_001983935.1 (Planctomycetota); 7 of 8 orthologous groups present.

- Zwf, Glucose-6-phosphate dehydrogenase (COG0364; EC 1.1.1.49): Fuma_RS18885 (WP_077025498.1, 513 aa)
- Pgl, 6-phosphogluconolactonase (COG0363; EC 3.1.1.31): Fuma_RS10740 (WP_077024141.1, 645 aa)
- Gnd, 6-phosphogluconate dehydrogenase (COG0362; EC 1.1.1.44): Fuma_RS26765 (WP_077026821.1, 489 aa)
- Rpe, Ribulose-5-phosphate 3-epimerase (COG0036; EC 5.1.3.1): Fuma_RS06200 (WP_077023367.1, 238 aa)
- RpiB, Ribose 5-phosphate isomerase B (COG0698; EC 5.3.1.6): Fuma_RS07325 (WP_077023550.1, 155 aa), Fuma_RS11200 (WP_077024222.1, 145 aa)
- TktA, Transketolase (COG0021; EC 2.2.1.1): Fuma_RS03410 (WP_077028077.1, 643 aa)
- TalB, Transaldolase (COG0176; EC 2.2.1.2): Fuma_RS02550 (WP_077022749.1, 323 aa)
Not found in this genome: RpiA (COG0120)
